AGORA2 Lachnospiraceae bacterium 2 1 58FAA: Glycerophospholipid metabolism (part 2 of 2)
Organism: Lachnospiraceae bacterium 2 1 58FAA
161 reactions and 18 genes.
Reactions are grouped by the subsystem they have in other AGORA2 strains.

85. anteisoheptadecanoyl-1-acylglycerol-3-phosphate O-acyltransferase, EC 2.3.1.51
   1-anteisoheptadecanoyl-sn-glycerol 3-phosphate (14-methyl-hexadecanoyl, anteiso-C17) + fa12coa,Anteiso-C17:0 CoA Anteisoheptadecanoyl-CoA → Coenzyme A + 1,2-dianteisoheptadecanoyl-sn-glycerol 3-phosphate (14-methyl-hexadecanoyl, anteiso-C17)  (cytoplasm)
   Genes: HMPREF0991_RS02165 or HMPREF0991_RS14925

86. anteisoheptadecanoyl-phosphatidate cytidylyltransferase, EC 2.7.7.41
   CTP + proton + 1,2-dianteisoheptadecanoyl-sn-glycerol 3-phosphate (14-methyl-hexadecanoyl, anteiso-C17) → CDP-1,2-dianteisoheptadecanoylglycerol (14-methyl-hexadecanoyl, anteiso-C17) + Diphosphate  (cytoplasm)
   Genes: HMPREF0991_RS11505

87. anteisoheptadecanoyl-CDPdiacylglycerolsn-glycerol-3-phosphate 3-phosphatidyltransferase, EC 2.7.8.5
   CDP-1,2-dianteisoheptadecanoylglycerol (14-methyl-hexadecanoyl, anteiso-C17) + Glycerol 3-phosphate → CMP + proton + Phosphatidylglycerophosphate (14-methyl-hexadecanoyl, anteiso-C17)  (cytoplasm)
   Genes: HMPREF0991_RS06010 or HMPREF0991_RS06370

88. anteisoheptadecanoyl-Phosphatidylglycerophosphate phosphohydrolase, EC 3.1.3.27
   Water + Phosphatidylglycerophosphate (14-methyl-hexadecanoyl, anteiso-C17) → Phosphatidylglycerol (14-methyl-hexadecanoyl, anteiso-C17) + hydrogenphosphate  (cytoplasm)
   Genes: HMPREF0991_RS05415

89. anteisoheptadecanoyl-CDPdiacylglycerol-serine O-phosphatidyltransferase, EC 2.7.8.8
   CDP-1,2-dianteisoheptadecanoylglycerol (14-methyl-hexadecanoyl, anteiso-C17) + L-serine → CMP + proton + Phosphatidylserine (14-methyl-hexadecanoyl, anteiso-C17)  (cytoplasm)
   Genes: HMPREF0991_RS03930

90. anteisoheptadecanoyl-phosphatidylserine decarboxylase, EC 4.1.1.65
   proton + Phosphatidylserine (14-methyl-hexadecanoyl, anteiso-C17) → Carbon dioxide + Phosphatidylethanolamine (14-methyl-hexadecanoyl, anteiso-C17)  (cytoplasm)
   Genes: HMPREF0991_RS03925

91. isotetradecanoyl-glycerol-3-phosphate O-acyltransferase, EC 2.3.1.15
   Glycerol 3-phosphate + proton + fa1coa,Iso-C14:0 CoA Isotetradecanoyl-CoA → 1-isotetradecanoyl-sn-glycerol 3-phosphate (12-methyl-tridecanoyl, iso-C14) + Coenzyme A  (cytoplasm)
   Genes: HMPREF0991_RS05585 and HMPREF0991_RS05815

92. isotetradecanoyl-1-acylglycerol-3-phosphate O-acyltransferase, EC 2.3.1.51
   1-isotetradecanoyl-sn-glycerol 3-phosphate (12-methyl-tridecanoyl, iso-C14) + fa1coa,Iso-C14:0 CoA Isotetradecanoyl-CoA → Coenzyme A + proton + 1,2-diisotetradecanoyl-sn-glycerol 3-phosphate (12-methyl-tridecanoyl, iso-C14)  (cytoplasm)
   Genes: HMPREF0991_RS02165 or HMPREF0991_RS14925

93. isotetradecanoyl-phosphatidate cytidylyltransferase, EC 2.7.7.41
   CTP + proton + 1,2-diisotetradecanoyl-sn-glycerol 3-phosphate (12-methyl-tridecanoyl, iso-C14) → CDP-1,2-diisotetradecanoylglycerol (12-methyl-tridecanoyl, iso-C14) + Diphosphate  (cytoplasm)
   Genes: HMPREF0991_RS11505

94. isotetradecanoyl-CDPdiacylglycerolsn-glycerol-3-phosphate 3-phosphatidyltransferase, EC 2.7.8.5
   CDP-1,2-diisotetradecanoylglycerol (12-methyl-tridecanoyl, iso-C14) + Glycerol 3-phosphate → CMP + proton + Phosphatidylglycerophosphate (12-methyltridecanoyl, iso-C14)  (cytoplasm)
   Genes: HMPREF0991_RS06370 or HMPREF0991_RS06010

95. isotetradecanoyl-Phosphatidylglycerophosphate phosphohydrolase, EC 3.1.3.27
   Water + Phosphatidylglycerophosphate (12-methyltridecanoyl, iso-C14) → Phosphatidylglycerol (12-methyltridecanoyl, iso-C14) + hydrogenphosphate  (cytoplasm)
   Genes: HMPREF0991_RS05415

96. isotetradecanoyl-CDPdiacylglycerol-serine O-phosphatidyltransferase, EC 2.7.8.8
   CDP-1,2-diisotetradecanoylglycerol (12-methyl-tridecanoyl, iso-C14) + L-serine → CMP + proton + Phosphatidylserine (12-methyl-tridecanoyl, iso-C14)  (cytoplasm)
   Genes: HMPREF0991_RS03930

97. isotetradecanoyl-phosphatidylserine decarboxylase, EC 4.1.1.65
   proton + Phosphatidylserine (12-methyl-tridecanoyl, iso-C14) → Carbon dioxide + Phosphatidylethanolamine (12-methyl-tridecanoyl, iso-C14)  (cytoplasm)
   Genes: HMPREF0991_RS03925

98. isopentadecanoyl-glycerol-3-phosphate O-acyltransferase, EC 2.3.1.15
   Glycerol 3-phosphate + proton + fa3coa,Iso-C15:0 CoA Isopentadecanoyl-CoA → 1-isopentadecanoyl-sn-glycerol 3-phosphate (13-methyl-tetradecanoyl, iso-C15) + Coenzyme A  (cytoplasm)
   Genes: HMPREF0991_RS05585 and HMPREF0991_RS05815

99. isopentadecanoyl-1-acylglycerol-3-phosphate O-acyltransferase, EC 2.3.1.51
   1-isopentadecanoyl-sn-glycerol 3-phosphate (13-methyl-tetradecanoyl, iso-C15) + fa3coa,Iso-C15:0 CoA Isopentadecanoyl-CoA → Coenzyme A + proton + 1,2-diisopentadecanoyl-sn-glycerol 3-phosphate (13-methyl-tetradecanoyl, iso-C15)  (cytoplasm)
   Genes: HMPREF0991_RS02165 or HMPREF0991_RS14925

100. isopentadecanoyl-phosphatidate cytidylyltransferase, EC 2.7.7.41
   CTP + proton + 1,2-diisopentadecanoyl-sn-glycerol 3-phosphate (13-methyl-tetradecanoyl, iso-C15) → CDP-1,2-diisopentadecanoylglycerol (13-methyl-tetradecanoyl, iso-C15) + Diphosphate  (cytoplasm)
   Genes: HMPREF0991_RS11505

101. isopentadecanoyl-CDPdiacylglycerolsn-glycerol-3-phosphate 3-phosphatidyltransferase, EC 2.7.8.5
   CDP-1,2-diisopentadecanoylglycerol (13-methyl-tetradecanoyl, iso-C15) + Glycerol 3-phosphate → CMP + proton + Phosphatidylglycerophosphate (13-methyltetradecanoyl, iso-C15)  (cytoplasm)
   Genes: HMPREF0991_RS06010 or HMPREF0991_RS06370

102. isopentadecanoyl-Phosphatidylglycerophosphate phosphohydrolase, EC 3.1.3.27
   Water + Phosphatidylglycerophosphate (13-methyltetradecanoyl, iso-C15) → Phosphatidylglycerol (13-methyltetradecanoyl, iso-C15) + hydrogenphosphate  (cytoplasm)
   Genes: HMPREF0991_RS05415

103. isopentadecanoyl-CDPdiacylglycerol-serine O-phosphatidyltransferase, EC 2.7.8.8
   CDP-1,2-diisopentadecanoylglycerol (13-methyl-tetradecanoyl, iso-C15) + L-serine → CMP + proton + Phosphatidylserine (13-methyl-tetradecanoyl, iso-C15)  (cytoplasm)
   Genes: HMPREF0991_RS03930

104. isopentadecanoyl-phosphatidylserine decarboxylase, EC 4.1.1.65
   proton + Phosphatidylserine (13-methyl-tetradecanoyl, iso-C15) → Carbon dioxide + Phosphatidylethanolamine (13-methyl-tetradecanoyl, iso-C15)  (cytoplasm)
   Genes: HMPREF0991_RS03925

105. isohexadecanoyl-glycerol-3-phosphate O-acyltransferase, EC 2.3.1.15
   Glycerol 3-phosphate + proton + fa6coa,Iso-C16:0 CoA Isohexadecanoyl-CoA → 1-isohexadecanoyl-sn-glycerol 3-phosphate (14-methyl-pentadecanoyl, iso-C16) + Coenzyme A  (cytoplasm)
   Genes: HMPREF0991_RS05585 and HMPREF0991_RS05815

106. isohexadecanoyl-1-acylglycerol-3-phosphate O-acyltransferase, EC 2.3.1.51
   1-isohexadecanoyl-sn-glycerol 3-phosphate (14-methyl-pentadecanoyl, iso-C16) + fa6coa,Iso-C16:0 CoA Isohexadecanoyl-CoA → Coenzyme A + proton + 1,2-diisohexadecanoyl-sn-glycerol 3-phosphate (14-methyl-pentadecanoyl, iso-C16)  (cytoplasm)
   Genes: HMPREF0991_RS02165 or HMPREF0991_RS14925

107. isohexadecanoyl-phosphatidate cytidylyltransferase, EC 2.7.7.41
   CTP + proton + 1,2-diisohexadecanoyl-sn-glycerol 3-phosphate (14-methyl-pentadecanoyl, iso-C16) → CDP-1,2-diisohexadecanoylglycerol (14-methyl-pentadecanoyl, iso-C16) + Diphosphate  (cytoplasm)
   Genes: HMPREF0991_RS11505

108. isohexadecanoyl-CDPdiacylglycerolsn-glycerol-3-phosphate 3-phosphatidyltransferase, EC 2.7.8.5
   CDP-1,2-diisohexadecanoylglycerol (14-methyl-pentadecanoyl, iso-C16) + Glycerol 3-phosphate → CMP + proton + Phosphatidylglycerophosphate (14-methylpentadecanoyl, iso-C16)  (cytoplasm)
   Genes: HMPREF0991_RS06010 or HMPREF0991_RS06370

109. isohexadecanoyl-Phosphatidylglycerophosphate phosphohydrolase, EC 3.1.3.27
   Water + Phosphatidylglycerophosphate (14-methylpentadecanoyl, iso-C16) → Phosphatidylglycerol (14-methylpentadecanoyl, iso-C16) + hydrogenphosphate  (cytoplasm)
   Genes: HMPREF0991_RS05415

110. isohexadecanoyl-CDPdiacylglycerol-serine O-phosphatidyltransferase, EC 2.7.8.8
   CDP-1,2-diisohexadecanoylglycerol (14-methyl-pentadecanoyl, iso-C16) + L-serine → CMP + proton + Phosphatidylserine (14-methyl-pentadecanoyl, iso-C16)  (cytoplasm)
   Genes: HMPREF0991_RS03930

111. isohexadecanoyl-phosphatidylserine decarboxylase, EC 4.1.1.65
   proton + Phosphatidylserine (14-methyl-pentadecanoyl, iso-C16) → Carbon dioxide + Phosphatidylethanolamine (14-methyl-pentadecanoyl, iso-C16)  (cytoplasm)
   Genes: HMPREF0991_RS03925

112. isoheptadecanoyl-glycerol-3-phosphate O-acyltransferase, EC 2.3.1.15
   Glycerol 3-phosphate + fa11coa, Iso-C17:0 CoA Isoheptadecanoyl-CoA → 1-isoheptadecanoyl-sn-glycerol 3-phosphate (15-methyl-hexadecanoyl, iso-C17) + Coenzyme A  (cytoplasm)
   Genes: HMPREF0991_RS05815 and HMPREF0991_RS05585

113. isoheptadecanoyl-1-acylglycerol-3-phosphate O-acyltransferase, EC 2.3.1.51
   1-isoheptadecanoyl-sn-glycerol 3-phosphate (15-methyl-hexadecanoyl, iso-C17) + fa11coa, Iso-C17:0 CoA Isoheptadecanoyl-CoA → Coenzyme A + 1,2-diisoheptadecanoyl-sn-glycerol 3-phosphate (15-methyl-hexadecanoyl, iso-C17)  (cytoplasm)
   Genes: HMPREF0991_RS02165 or HMPREF0991_RS14925

114. isoheptadecanoyl-phosphatidate cytidylyltransferase, EC 2.7.7.41
   CTP + proton + 1,2-diisoheptadecanoyl-sn-glycerol 3-phosphate (15-methyl-hexadecanoyl, iso-C17) → CDP-1,2-diisoheptadecanoylglycerol (15-methyl-hexadecanoyl, iso-C17) + Diphosphate  (cytoplasm)
   Genes: HMPREF0991_RS11505

115. isoheptadecanoyl-CDPdiacylglycerolsn-glycerol-3-phosphate 3-phosphatidyltransferase, EC 2.7.8.5
   CDP-1,2-diisoheptadecanoylglycerol (15-methyl-hexadecanoyl, iso-C17) + Glycerol 3-phosphate → CMP + proton + Phosphatidylglycerophosphate (15-methyl-hexadecanoyl, iso-C17)  (cytoplasm)
   Genes: HMPREF0991_RS06010 or HMPREF0991_RS06370

116. isoheptadecanoyl-Phosphatidylglycerophosphate phosphohydrolase, EC 3.1.3.27
   Water + Phosphatidylglycerophosphate (15-methyl-hexadecanoyl, iso-C17) → Phosphatidylglycerol (15-methyl-hexadecanoyl, iso-C17) + hydrogenphosphate  (cytoplasm)
   Genes: HMPREF0991_RS05415

117. isoheptadecanoyl-CDPdiacylglycerol-serine O-phosphatidyltransferase, EC 2.7.8.8
   CDP-1,2-diisoheptadecanoylglycerol (15-methyl-hexadecanoyl, iso-C17) + L-serine → CMP + proton + Phosphatidylserine (15-methyl-hexadecanoyl, iso-C17)  (cytoplasm)
   Genes: HMPREF0991_RS03930

118. isoheptadecanoyl-phosphatidylserine decarboxylase, EC 4.1.1.65
   proton + Phosphatidylserine (15-methyl-hexadecanoyl, iso-C17) → Carbon dioxide + Phosphatidylethanolamine (15-methyl-hexadecanoyl, iso-C17)  (cytoplasm)
   Genes: HMPREF0991_RS03925

119. glycerol-3-phosphate cytidylyltransferase, EC 2.7.7.39
   CTP + Glycerol 3-phosphate + proton → CDPglycerol + Diphosphate  (cytoplasm)

120. Phosphatidylserine syntase (n-C18:0), EC 2.7.8.8
   CDP-1,2-dioctadecanoylglycerol + L-serine → CMP + proton + phosphatidylserine (dioctadecanoyl, n-C18:0)  (cytoplasm)
   Genes: HMPREF0991_RS03930

121. Phosphatidylserine decarboxylase (n-C18:0), EC 4.1.1.65
   proton + phosphatidylserine (dioctadecanoyl, n-C18:0) → Carbon dioxide + phosphatidylethanolamine (dioctadecanoyl, n-C18:0)  (cytoplasm)
   Genes: HMPREF0991_RS03925

122. anteisopentadecanoyl-UDP-glucosyltransferase (monoglucosyl)
   1,2-Dianteisopentadecanoyl-sn-glycerol + UDPglucose ⇌ proton + Monoglucosyl-1,2 dianteisopentadecanoylglycerol + UDP  (cytoplasm)
   Genes: HMPREF0991_RS05580

123. anteisopentadecanoyl-UDP-glucosyltransferase (diglucosyl)
   Monoglucosyl-1,2 dianteisopentadecanoylglycerol + UDPglucose ⇌ Diglucosyl-1,2 dianteisopentadecanoylglycerol + proton + UDP  (cytoplasm)
   Genes: HMPREF0991_RS05580

124. Glycerophosphodiester Phosphodiesterase (Glycerophosphocholine), EC 3.1.4.2, 3.1.4.46
   sn-Glycero-3-phosphocholine + Water → Choline + Glycerol 3-phosphate + proton  (cytoplasm)
   Genes: HMPREF0991_RS08900

125. Lysophospholipase L1 (2-acylglycerophosphoethanolamine, n-C12:0), EC 3.1.1.5
   1-Acyl-sn-glycero-3-phosphoethanolamine (n-C12:0) + Water → laurate + sn-Glycero-3-phosphoethanolamine + proton  (cytoplasm)
   Genes: HMPREF0991_RS03290

126. Glycerophosphodiester phosphodiesterase (Glycerophosphoethanolamine), EC 3.1.4.46
   sn-Glycero-3-phosphoethanolamine + Water → Ethanolamine + Glycerol 3-phosphate + proton  (cytoplasm)
   Genes: HMPREF0991_RS08900

127. Lysophospholipase L1 (2-acylglycerophosphoethanolamine, n-C14:0), EC 3.1.1.5
   1-Acyl-sn-glycero-3-phosphoethanolamine (n-C14:0) + Water → sn-Glycero-3-phosphoethanolamine + proton + tetradecanoate (n-C14:0)  (cytoplasm)
   Genes: HMPREF0991_RS03290

128. Lysophospholipase L1 (2-acylglycerophosphoethanolamine, n-C14:1), EC 3.1.1.5
   1-Acyl-sn-glycero-3-phosphoethanolamine (n-C14:1) + Water → sn-Glycero-3-phosphoethanolamine + proton + tetradecenoate (n-C14:1)  (cytoplasm)
   Genes: HMPREF0991_RS03290

129. Lysophospholipase L1 (2-acylglycerophosphoethanolamine, n-C16:0), EC 3.1.1.5
   1-Acyl-sn-glycero-3-phosphoethanolamine (n-C16:0) + Water → sn-Glycero-3-phosphoethanolamine + proton + Hexadecanoate (n-C16:0)  (cytoplasm)
   Genes: HMPREF0991_RS03290

130. Lysophospholipase L1 (2-acylglycerophosphoethanolamine, n-C16:1), EC 3.1.1.5
   1-Acyl-sn-glycero-3-phosphoethanolamine (n-C16:1) + Water → sn-Glycero-3-phosphoethanolamine + proton + Hexadecenoate (n-C16:1)  (cytoplasm)
   Genes: HMPREF0991_RS03290

131. Lysophospholipase L1 (2-acylglycerophosphoethanolamine, n-C18:0), EC 3.1.1.5
   1-Acyl-sn-glycero-3-phosphoethanolamine (n-C18:0) + Water → sn-Glycero-3-phosphoethanolamine + proton + octadecanoate (n-C18:0)  (cytoplasm)
   Genes: HMPREF0991_RS03290

132. Lysophospholipase L1 (2-acylglycerophosphoethanolamine, n-C18:1), EC 3.1.1.5
   1-Acyl-sn-glycero-3-phosphoethanolamine (n-C18:1) + Water → sn-Glycero-3-phosphoethanolamine + proton + octadecenoate (n-C18:1)  (cytoplasm)
   Genes: HMPREF0991_RS03290

133. Lysophospholipase L1 (2-acylglycerophosphoglycerol, n-C12:0), EC 3.1.1.5
   1-Acyl-sn-glycero-3-phosphoglycerol (n-C12:0) + Water → laurate + Glycerophosphoglycerol + proton  (cytoplasm)
   Genes: HMPREF0991_RS03290

134. Glycerophosphodiester phosphodiesterase (Glycerophosphoglycerol), EC 3.1.4.46
   Glycerophosphoglycerol + Water → Glycerol 3-phosphate + Glycerol + proton  (cytoplasm)
   Genes: HMPREF0991_RS08900

135. Lysophospholipase L1 (2-acylglycerophosphoglycerol, n-C14:0), EC 3.1.1.5
   1-Acyl-sn-glycero-3-phosphoglycerol (n-C14:0) + Water → Glycerophosphoglycerol + proton + tetradecanoate (n-C14:0)  (cytoplasm)
   Genes: HMPREF0991_RS03290

136. Lysophospholipase L1 (2-acylglycerophosphoglycerol, n-C14:1), EC 3.1.1.5
   1-Acyl-sn-glycero-3-phosphoglycerol (n-C14:1) + Water → Glycerophosphoglycerol + proton + tetradecenoate (n-C14:1)  (cytoplasm)
   Genes: HMPREF0991_RS03290

137. Lysophospholipase L1 (2-acylglycerophosphoglycerol, n-C16:0), EC 3.1.1.5
   1-Acyl-sn-glycero-3-phosphoglycerol (n-C16:0) + Water → Glycerophosphoglycerol + proton + Hexadecanoate (n-C16:0)  (cytoplasm)
   Genes: HMPREF0991_RS03290

138. Lysophospholipase L1 (2-acylglycerophosphoglycerol, n-C16:1), EC 3.1.1.5
   1-Acyl-sn-glycero-3-phosphoglycerol (n-C16:1) + Water → Glycerophosphoglycerol + proton + Hexadecenoate (n-C16:1)  (cytoplasm)
   Genes: HMPREF0991_RS03290

139. Lysophospholipase L1 (2-acylglycerophosphoglycerol, n-C18:0), EC 3.1.1.5
   1-Acyl-sn-glycero-3-phosphoglycerol (n-C18:0) + Water → Glycerophosphoglycerol + proton + octadecanoate (n-C18:0)  (cytoplasm)
   Genes: HMPREF0991_RS03290

140. Lysophospholipase L1 (2-acylglycerophosphoglycerol, n-C18:1), EC 3.1.1.5
   1-Acyl-sn-glycero-3-phosphoglycerol (n-C18:1) + Water → Glycerophosphoglycerol + proton + octadecenoate (n-C18:1)  (cytoplasm)
   Genes: HMPREF0991_RS03290

141. Lysophospholipase L2 (2-acylglycerophosphotidate, n-C12:0), EC 3.1.1.5
   2-dodecanoyl-sn-glycerol 3-phosphate + Water → laurate + Glycerol 3-phosphate + 2 proton  (cytoplasm)
   Genes: HMPREF0991_RS03290

142. Lysophospholipase L2 (2-acylglycerophosphotidate, n-C14:0), EC 3.1.1.5
   2-tetradecanoyl-sn-glycerol 3-phosphate + Water → Glycerol 3-phosphate + 2 proton + tetradecanoate (n-C14:0)  (cytoplasm)
   Genes: HMPREF0991_RS03290

143. Lysophospholipase L2 (2-acylglycerophosphotidate, n-C14:1), EC 3.1.1.5
   2-tetradec-7-enoyl-sn-glycerol 3-phosphate + Water → Glycerol 3-phosphate + 2 proton + tetradecenoate (n-C14:1)  (cytoplasm)
   Genes: HMPREF0991_RS03290

144. Lysophospholipase L2 (2-acylglycerophosphotidate, n-C16:0), EC 3.1.1.5
   2-hexadecanoyl-sn-glycerol 3-phosphate + Water → Glycerol 3-phosphate + 2 proton + Hexadecanoate (n-C16:0)  (cytoplasm)
   Genes: HMPREF0991_RS03290

145. Lysophospholipase L2 (2-acylglycerophosphotidate, n-C16:1), EC 3.1.1.5
   2-hexadec-9-enoyl-sn-glycerol 3-phosphate + Water → Glycerol 3-phosphate + 2 proton + Hexadecenoate (n-C16:1)  (cytoplasm)
   Genes: HMPREF0991_RS03290

146. Lysophospholipase L2 (2-acylglycerophosphotidate, n-C18:0), EC 3.1.1.5
   2-octadecanoyl-sn-glycerol 3-phosphate + Water → Glycerol 3-phosphate + 2 proton + octadecanoate (n-C18:0)  (cytoplasm)
   Genes: HMPREF0991_RS03290

147. Lysophospholipase L2 (2-acylglycerophosphotidate, n-C18:1), EC 3.1.1.5
   2-octadec-11-enoyl-sn-glycerol 3-phosphate + Water → Glycerol 3-phosphate + 2 proton + octadecenoate (n-C18:1)  (cytoplasm)
   Genes: HMPREF0991_RS03290

148. Lysophospholipase L2 (2-acylglycerophosphoethanolamine, n-C12:0), EC 3.1.1.5
   2-Acyl-sn-glycero-3-phosphoethanolamine (n-C12:0) + Water → laurate + sn-Glycero-3-phosphoethanolamine + proton  (cytoplasm)
   Genes: HMPREF0991_RS03290

149. Lysophospholipase L2 (2-acylglycerophosphoethanolamine, n-C14:0), EC 3.1.1.5
   2-Acyl-sn-glycero-3-phosphoethanolamine (n-C14:0) + Water → sn-Glycero-3-phosphoethanolamine + proton + tetradecanoate (n-C14:0)  (cytoplasm)
   Genes: HMPREF0991_RS03290

150. Lysophospholipase L2 (2-acylglycerophosphoethanolamine, n-C14:1), EC 3.1.1.5
   2-Acyl-sn-glycero-3-phosphoethanolamine (n-C14:1) + Water → sn-Glycero-3-phosphoethanolamine + proton + tetradecenoate (n-C14:1)  (cytoplasm)
   Genes: HMPREF0991_RS03290

151. Lysophospholipase L2 (2-acylglycerophosphoethanolamine, n-C16:0), EC 3.1.1.5
   2-Acyl-sn-glycero-3-phosphoethanolamine (n-C16:0) + Water → sn-Glycero-3-phosphoethanolamine + proton + Hexadecanoate (n-C16:0)  (cytoplasm)
   Genes: HMPREF0991_RS03290

152. Lysophospholipase L2 (2-acylglycerophosphoethanolamine, n-C16:1), EC 3.1.1.5
   2-Acyl-sn-glycero-3-phosphoethanolamine (n-C16:1) + Water → sn-Glycero-3-phosphoethanolamine + proton + Hexadecenoate (n-C16:1)  (cytoplasm)
   Genes: HMPREF0991_RS03290

153. Lysophospholipase L2 (2-acylglycerophosphoethanolamine, n-C18:0), EC 3.1.1.5
   2-Acyl-sn-glycero-3-phosphoethanolamine (n-C18:0) + Water → sn-Glycero-3-phosphoethanolamine + proton + octadecanoate (n-C18:0)  (cytoplasm)
   Genes: HMPREF0991_RS03290

154. Lysophospholipase L2 (2-acylglycerophosphoethanolamine, n-C18:1), EC 3.1.1.5
   2-Acyl-sn-glycero-3-phosphoethanolamine (n-C18:1) + Water → sn-Glycero-3-phosphoethanolamine + proton + octadecenoate (n-C18:1)  (cytoplasm)
   Genes: HMPREF0991_RS03290

155. Lysophospholipase L2 (2-acylglycerophosphoglycerol, n-C12:0), EC 3.1.1.5
   2-Acyl-sn-glycero-3-phosphoglycerol (n-C12:0) + Water → laurate + Glycerophosphoglycerol + proton  (cytoplasm)
   Genes: HMPREF0991_RS03290

156. Lysophospholipase L2 (2-acylglycerophosphoglycerol, n-C14:0), EC 3.1.1.5
   2-Acyl-sn-glycero-3-phosphoglycerol (n-C14:0) + Water → Glycerophosphoglycerol + proton + tetradecanoate (n-C14:0)  (cytoplasm)
   Genes: HMPREF0991_RS03290

157. Lysophospholipase L2 (2-acylglycerophosphoglycerol, n-C14:1), EC 3.1.1.5
   2-Acyl-sn-glycero-3-phosphoglycerol (n-C14:1) + Water → Glycerophosphoglycerol + proton + tetradecenoate (n-C14:1)  (cytoplasm)
   Genes: HMPREF0991_RS03290

158. Lysophospholipase L2 (2-acylglycerophosphoglycerol, n-C16:0), EC 3.1.1.5
   2-Acyl-sn-glycero-3-phosphoglycerol (n-C16:0) + Water → Glycerophosphoglycerol + proton + Hexadecanoate (n-C16:0)  (cytoplasm)
   Genes: HMPREF0991_RS03290

159. Lysophospholipase L2 (2-acylglycerophosphoglycerol, n-C16:1), EC 3.1.1.5
   2-Acyl-sn-glycero-3-phosphoglycerol (n-C16:1) + Water → Glycerophosphoglycerol + proton + Hexadecenoate (n-C16:1)  (cytoplasm)
   Genes: HMPREF0991_RS03290

160. Lysophospholipase L2 (2-acylglycerophosphoglycerol, n-C18:0), EC 3.1.1.5
   2-Acyl-sn-glycero-3-phosphoglycerol (n-C18:0) + Water → Glycerophosphoglycerol + proton + octadecanoate (n-C18:0)  (cytoplasm)
   Genes: HMPREF0991_RS03290

161. Lysophospholipase L2 (2-acylglycerophosphoglycerol, n-C18:1), EC 3.1.1.5
   2-Acyl-sn-glycero-3-phosphoglycerol (n-C18:1) + Water → Glycerophosphoglycerol + proton + octadecenoate (n-C18:1)  (cytoplasm)
   Genes: HMPREF0991_RS03290